Pathway: Selenocompound metabolism - Indicator indicator (greater honeyguide)
KEGG pathway iin00450
Organism: Indicator indicator (greater honeyguide) (Eukaryotes > Animals > Birds > other Telluraves)
The steps and any description are KEGG's general ones. This genome's genes are matched to them by orthology.
Only part of this genome's gene assignments is listed here.
Class: Metabolism > Metabolism of other amino acids

[Reactions]
- L-Selenocysteine => L-Alanine + Hydrogen selenide. L-Selenocysteine + Reduced acceptor <=> Hydrogen selenide + L-Alanine + Acceptor (R03599, EC 4.4.1.16). Catalysed by selenocysteine lyase: SCLY (128970676).
- Hydrogen selenide => Selenophosphoric acid. ATP + Hydrogen selenide + H2O <=> AMP + Selenophosphoric acid + Orthophosphate (R03595, EC 2.7.9.3). Catalysed by selenide, water dikinase: SEPHS1 (128980896).
- O-Phosphoseryl-tRNA(Sec) + Selenophosphoric acid => L-Selenocysteinyl-tRNA(Sec). O-Phosphoseryl-tRNA(Sec) + Selenophosphoric acid + H2O <=> L-Selenocysteinyl-tRNA(Sec) + 2 Orthophosphate (R08224, EC 2.9.1.2). Catalysed by O-phospho-L-seryl-tRNASec:L-selenocysteinyl-tRNA synthase: SEPSECS (128974882).
- Se-Methyl-L-selenocysteine => Methaneselenol. Se-Methyl-L-selenocysteine + H2O <=> Pyruvate + Ammonia + Methaneselenol (R09366, EC 4.4.1.13). Catalysed by kynurenine---oxoglutarate transaminase / cysteine-S-conjugate beta-lyase / glutamine---phenylpyruvate transaminase: KYAT3 (128969726), KYAT1 (128976365).
- Se-Methyl-L-selenocysteine => Methylselenopyruvate. Se-Methyl-L-selenocysteine + 4-Methylthio-2-oxobutanoic acid <=> Methylselenopyruvate + L-Methionine (R09373, EC 2.6.1.-). Catalysed by kynurenine---oxoglutarate transaminase / cysteine-S-conjugate beta-lyase / glutamine---phenylpyruvate transaminase: KYAT3, KYAT1.
- L-Selenocystathionine => Selenohomocysteine. L-Selenocystathionine + H2O <=> Selenohomocysteine + Ammonia + Pyruvate (R04941, EC 4.4.1.13). Catalysed by kynurenine---oxoglutarate transaminase / cysteine-S-conjugate beta-lyase / glutamine---phenylpyruvate transaminase: KYAT3, KYAT1.
- Selenite => Hydrogen selenide. Hydrogen selenide + 3 NADP+ + 3 H2O <=> Selenite + 3 NADPH + 5 H+ (R03596, EC 1.8.1.9). Catalysed by thioredoxin reductase (NADPH): TXNRD1 (128971439), TXNRD3 (128971837), TXNRD2 (128975532).
- Methylselenic acid => Methaneselenol. 2 NADPH + 2 H+ + Methylselenic acid <=> 2 NADP+ + 2 H2O + Methaneselenol (R09372, EC 1.8.1.9). Catalysed by thioredoxin reductase (NADPH): TXNRD1, TXNRD3, TXNRD2.
